A KEGG organism pathway
Organism: Natrinema versiforme (Prokaryotes > Archaea > Methanobacteriota > Natrinema)
The steps and any description are KEGG's general ones. This genome's genes are matched to them by orthology.

[Reactions]
- UDP-glucose => UDP-glucuronate. UDP-glucose + H2O + 2 NAD+ <=> UDP-glucuronate + 2 NADH + 2 H+ (R00286, EC 1.1.1.22). Catalysed by UDPglucose 6-dehydrogenase: FEJ81_05150.
- D-Glucuronolactone <=> D-Glucarate. D-Glucuronolactone + NAD+ + 2 H2O <=> D-Glucarate + NADH + H+ (R02957, EC 1.2.1.3). Catalysed by aldehyde dehydrogenase (NAD+): FEJ81_08050, FEJ81_13460, FEJ81_16390, FEJ81_17325, FEJ81_21220, FEJ81_21490.
- 2,5-Dioxopentanoate <=> 2-Oxoglutarate. 2,5-Dioxopentanoate + NADP+ + H2O <=> 2-Oxoglutarate + NADPH + H+ (R00264, EC 1.2.1.26, 1.2.1.3). Catalysed by aldehyde dehydrogenase (NAD+): FEJ81_08050, FEJ81_13460, FEJ81_16390, FEJ81_17325, FEJ81_21220, FEJ81_21490; 2,5-dioxopentanoate dehydrogenase: FEJ81_08220, FEJ81_22015.
- 5-Dehydro-4-deoxy-D-glucarate <=> 2-Hydroxy-3-oxopropanoate + Pyruvate. 5-Dehydro-4-deoxy-D-glucarate <=> Pyruvate + 2-Hydroxy-3-oxopropanoate (R02754, EC 4.1.2.20). Catalysed by 2-dehydro-3-deoxyglucarate aldolase: FEJ81_10895.
- 2-Hydroxy-3-oxopropanoate + Pyruvate <=> 2-Dehydro-3-deoxy-D-glucarate (R03277, EC 4.1.2.20). Catalysed by 2-dehydro-3-deoxyglucarate aldolase: FEJ81_10895.
- 2-Dehydro-3-deoxy-D-xylonate <=> 2,5-Dioxopentanoate. 2-Dehydro-3-deoxy-D-xylonate <=> 2,5-Dioxopentanoate + H2O (R09186, EC 4.2.1.141). Catalysed by 2-dehydro-3-deoxy-D-arabinonate dehydratase: FEJ81_08225.
- L-Arabinose <=> L-Arabinono-1,4-lactone. L-Arabinose + NAD+ <=> L-Arabinono-1,4-lactone + NADH + H+ (R01757, EC 1.1.1.376). Catalysed by L-arabinose 1-dehydrogenase [NAD(P)+]: FEJ81_07295.
- L-Arabinono-1,4-lactone <=> L-Arabinonate. L-Arabinono-1,4-lactone + H2O <=> L-Arabinonate (R02526, EC 3.1.1.15). Catalysed by D-xylono/L-arabinono-1,4-lactonase: FEJ81_21730.
- L-Arabinose <=> L-Arabinono-1,4-lactone. L-Arabinose + NADP+ <=> L-Arabinono-1,4-lactone + NADPH + H+ (R10787, EC 1.1.1.376). Catalysed by L-arabinose 1-dehydrogenase [NAD(P)+]: FEJ81_07295.

[Compounds on the reference map, across all species]
Pyruvate; 2-Oxoglutarate; UDP-glucose; Ascorbate; GDP-mannose; myo-Inositol; UDP-glucuronate; D-Glucuronate; D-Arabinose; D-Xylulose 5-phosphate; L-Arabinose; D-Galacturonate; 2,5-Dioxopentanoate; L-Arabinonate; D-Tagaturonate; UDP-D-galacturonate; 3-Dehydro-L-gulonate; D-Arabinono-1,4-lactone; 5-Dehydro-4-deoxy-D-glucarate; 2-Dehydro-3-deoxy-L-arabinonate; L-Gulonate; D-Glucarate; D-Arabinonate; D-Galactarate; L-Gulono-1,4-lactone; Monodehydroascorbate; L-Ribulose 5-phosphate; L-Arabinono-1,4-lactone; L-Galactono-1,4-lactone; 2-Hydroxy-3-oxopropanoate; Threonate; L-Galactose; GDP-L-galactose; D-Glucuronolactone; beta-D-Glucuronoside; 3-Dehydro-L-threonate; L-xylo-Hexulonolactone; L-Xylulose 5-phosphate; 2-Dehydro-3-deoxy-D-xylonate; 2-Dehydro-3-deoxy-D-glucarate; 1-Phospho-alpha-D-galacturonate; (4R,5S)-4,5,6-Trihydroxy-2,3-dioxohexanoate; D-Glucuronate 1-phosphate; L-Xylonate; L-Lyxonate; Dehydroascorbate; Dehydro-D-arabinono-1,4-lactone; 3-Dehydro-L-gulonate 6-phosphate; L-Gulose; L-Gulose 1-phosphate; GDP-L-gulose; beta-L-Galactose 1-phosphate; L-Galactonate; L-Ascorbate 6-phosphate; D-Galactaro-1,5-lactone; D-Galactaro-1,4-lactone; L-Galactono-1,5-lactone

This pathway is Ascorbate and aldarate metabolism - Natrinema versiforme.
KEGG pathway nvr00053
Class: Metabolism > Carbohydrate metabolism

[Related pathways]
- Citrate cycle (TCA cycle); Pentose and glucuronate interconversions; Fructose and mannose metabolism; Amino sugar and nucleotide sugar metabolism; Glyoxylate and dicarboxylate metabolism
